Organism: Solanum lycopersicum
Source: MapMan bin assignment (PLAZA 5.0)

Methyltransferase (1):
Solyc03g111830.4

MapMan bin: Protein homeostasis > protein repair
Identifier: 19.5
Parent bin: Protein homeostasis
Child terms with annotated genes: Protein homeostasis > protein repair > protein-L-isoaspartate methyltransferase (1)
